NAD biosynthesis in Kibdelosporangium phytohabitans KLBMP1111

Genome GCF_001302585.1 (Actinomycetota); 9 of 9 orthologous groups present.

- NadB, Aspartate oxidase (COG0029; EC 1.4.3.16): AOZ06_RS05125 (WP_054288366.1, 549 aa), AOZ06_RS43485 (WP_083472326.1, 540 aa)
- NadA, Quinolinate synthase (COG0379; EC 2.5.1.72): AOZ06_RS05120 (WP_054288365.1, 332 aa), AOZ06_RS43490 (WP_054294705.1, 332 aa)
- NadC, Nicotinate-nucleotide pyrophosphorylase (COG0157; EC 2.4.2.19): AOZ06_RS05130 (WP_054296426.1, 306 aa), AOZ06_RS43480 (WP_054294704.1, 291 aa)
- PncB, Nicotinate phosphoribosyltransferase (COG1488; EC 6.3.4.21): AOZ06_RS09740 (WP_054289136.1, 431 aa)
- NadD, Nicotinate mononucleotide adenylyltransferase (COG1057; EC 2.7.7.18): AOZ06_RS11735 (WP_054289464.1, 204 aa)
- NadE, NAD+ synthase (COG0171; EC 6.3.1.5): AOZ06_RS07545 (WP_054288771.1, 571 aa)
- NadR, Nicotinamide mononucleotide adenylyltransferase (COG1056; EC 2.7.7.1): AOZ06_RS36950 (WP_054293617.1, 361 aa)
- PncC, Nicotinamide mononucleotide deamidase (COG1546; EC 3.5.1.42): AOZ06_RS43855 (WP_054297370.1, 146 aa)
- NadR3, Ribosylnicotinamide kinase (COG3172; EC 2.7.1.22): AOZ06_RS04690 (WP_054288290.1, 232 aa), AOZ06_RS36950 (WP_054293617.1, 361 aa)
